# Cytokine-cytokine receptor interaction - Gavialis gangeticus (Gharial)
KEGG pathway ggn04060
Organism: Gavialis gangeticus (Gharial) (Eukaryotes > Animals > Reptiles > Crocodylia)
Projected from a reference pathway through KEGG orthologs, so not all of it need apply to this organism.
Class: Environmental Information Processing > Signaling molecules and interaction

Genes
  109289266: C-C motif chemokine 4-like [K12964]
  109291455: C-C motif chemokine 4-like [K12964]
  109291556: C-C motif chemokine 4 homolog [K12964]
  109289186: C-C motif chemokine 5-like [K12499]
  CCL28 (109297849): C-C motif chemokine 28 [K05513]
  109288171: C-C motif chemokine 20-like [K14625]
  109288172: C-C motif chemokine 20-like [K14625]
  109289767: interleukin-8-like [K05506]
  109297134: interleukin-8-like isoform X1 [K10030]
  CXCL13 (109297172): C-X-C motif chemokine 13 [K10032]
  CXCL12 (109287464): stromal cell-derived factor 1 [K10031]
  CXCL14 (109289943): C-X-C motif chemokine 14 [K10033]
  109304272: lymphotactin-like [K05507]
